Target: Arglu1
Organism: Mus musculus (translated from human by orthology)
Evidence: text mining, prediction, high-throughput screens or automatic expansion of pathway diagrams; not curated as such by hand
Identifier: Q3UL36
Protein name: Arginine and glutamate-rich protein 1

Text-mined or predicted regulation:
- Transcription factors without a cited paper, each regulates transcription of Arglu1: Cebpa, E2f4, Ets1, Foxa1, Hnf4a [PAZAR, DoRothEA confidence D]